Galactose metabolism in Platysternon megacephalum

Class: Carbohydrate metabolism. Proteins placed by automatic annotation (unreviewed entries).

Member: UDP-glucose--hexose-1-phosphate uridylyltransferase (EC 2.7.7.12). Genes: DR999_PMT17366 (A0A4D9DSF8)
  alpha-D-galactose 1-phosphate + UDP-alpha-D-glucose = alpha-D-glucose 1-phosphate + UDP-alpha-D-galactose [RHEA:13989]
Member: UDP-glucose 4-epimerase (EC 5.1.3.2); UDP-N-acetylglucosamine 4-epimerase (EC 5.1.3.7). Genes: DR999_PMT22994 (A0A4D9DKM1), DR999_PMT03178 (A0A4D9F6H3)
  UDP-alpha-D-glucose = UDP-alpha-D-galactose [RHEA:22168]
  UDP-N-acetyl-alpha-D-glucosamine = UDP-N-acetyl-alpha-D-galactosamine [RHEA:20517]
